Pathway: Histidine metabolism - Neodiprion pinetum (white pine sawfly)
KEGG pathway npt00340
Organism: Neodiprion pinetum (white pine sawfly) (Eukaryotes > Animals > Insects > Hymenoptera)
Derived from the reference map by orthology, which does not show that the pathway is active here.
Class: Metabolism > Amino acid metabolism

Reactions
* Imidazole-4-acetaldehyde => Imidazole-4-acetate. Imidazole-4-acetaldehyde + NAD+ + H2O <=> Imidazole-4-acetate + NADH + H+ (R04065, EC 1.2.1.3). Catalysed by aldehyde dehydrogenase (NAD+): Aldh (124215247), 124222890; aldehyde dehydrogenase family 7 member A1: Aldh7A1 (124218611).
* Carnosine => L-Histidine. Carnosine + H2O <=> beta-Alanine + L-Histidine (R01166, EC 3.4.13.18). Catalysed by cytosolic nonspecific dipeptidase: Cndp2 (124212931), 124213523.
* L-Histidine => Histamine. L-Histidine <=> Histamine + CO2 (R01167, EC 4.1.1.22). Catalysed by histidine decarboxylase: Hdc (124217146).
* N-Methylhistamine => Methylimidazole acetaldehyde. N-Methylhistamine + H2O + Oxygen <=> Methylimidazole acetaldehyde + Ammonia + Hydrogen peroxide (R04674, EC 1.4.3.4). Catalysed by monoamine oxidase: 124213342.
* Methylimidazole acetaldehyde => Methylimidazoleacetic acid. Methylimidazole acetaldehyde + NAD+ + H2O <=> Methylimidazoleacetic acid + NADH + H+ (R04996, EC 1.2.1.5). Catalysed by aldehyde dehydrogenase (NAD(P)+): Aldh-III (124210828).
* Carnosine => beta-Alanyl-N(pi)-methyl-L-histidine. S-Adenosyl-L-methionine + Carnosine <=> S-Adenosyl-L-homocysteine + beta-Alanyl-N(pi)-methyl-L-histidine (R02144, EC 2.1.1.22). Catalysed by carnosine N-methyltransferase: 124218178.

Compounds on the reference map, across all species
L-Glutamate; 2-Oxoglutarate; L-Aspartate; 5-Phospho-alpha-D-ribose 1-diphosphate; L-Histidine; Carnosine; Histamine; N-Formimino-L-glutamate; Urocanate; L-Histidinol; N-Formyl-L-aspartate; N-Formyl-L-glutamate; L-Histidinol phosphate; N(pi)-Methyl-L-histidine; beta-Alanyl-N(pi)-methyl-L-histidine; 3-(Imidazol-4-yl)-2-oxopropyl phosphate; L-Histidinal; 1-(5-Phospho-D-ribosyl)-ATP; Phosphoribosyl-AMP; Imidazole-4-acetate; Imidazol-5-yl-pyruvate; N-Formimino-L-aspartate; 4-Imidazolone-5-propanoate; 1-(5-Phosphoribosyl)imidazole-4-acetate; D-erythro-1-(Imidazol-4-yl)glycerol 3-phosphate; 1-(5'-Phosphoribosyl)-5-amino-4-imidazolecarboxamide; 5-(5-Phospho-D-ribosylaminoformimino)-1-(5-phosphoribosyl)-imidazole-4-carboxamide; N-(5'-Phospho-D-1'-ribulosylformimino)-5-amino-1-(5''-phospho-D-ribosyl)-4-imidazolecarboxamide; N-Methylhistamine; Imidazole-4-acetaldehyde; (1-Ribosylimidazole)-4-acetate; 4-Imidazolone-5-acetate; 4-(beta-Acetylaminoethyl)imidazole; Hydantoin-5-propionate; Imidazole lactate; Ergothioneine; Thiourocanic acid; 4-Oxoglutaramate; Hercynine; Methylimidazole acetaldehyde; Methylimidazoleacetic acid; N-Carbamyl-L-glutamate; Isoglutamine; Formylisoglutamine; Dihydrourocanate; S-(Hercyn-2-yl)-L-cysteine S-oxide; gamma-L-Glutamyl-S-(hercyn-2-yl)-L-cysteine S-oxide

Related pathways
* Pentose phosphate pathway; Purine metabolism; Alanine, aspartate and glutamate metabolism
